Glycine, serine and threonine metabolism in Candidatus Methylopumilus planktonicus
Subsystem of KBase model GCF_000981505.1, a genome-scale metabolic model of Candidatus Methylopumilus planktonicus. It holds 17 reactions and 16 genes.
The model file names no subsystems; reactions are grouped by the subsystem or pathway that their identifiers have in BiGG, VMH, KEGG or MetaCyc, so a group may be only a fragment of its pathway.

1. ATP:L-aspartate 4-phosphotransferase (rxn00337_c0), EC 2.7.2.4
   ATP + L-Aspartate <-> ADP + 4-Phospho-L-aspartate  (cytosol)
   Genes: BN1208_RS05665

2. L-Aspartate-4-semialdehyde:NADP+ oxidoreductase (phosphorylating) (rxn01643_c0), EC 1.2.1.11
   NADPH + H+ + 4-Phospho-L-aspartate -> NADP + Phosphate + L-Aspartate4-semialdehyde  (cytosol)
   Genes: BN1208_RS03485

3. L-Homoserine:NAD+ oxidoreductase (rxn01301_c0), EC 1.1.1.3
   NAD + L-Homoserine <-> NADH + H+ + L-Aspartate4-semialdehyde  (cytosol)
   Genes: BN1208_RS03195

4. L-Homoserine:NADP+ oxidoreductase (rxn01302_c0), EC 1.1.1.3
   NADP + L-Homoserine <-> NADPH + H+ + L-Aspartate4-semialdehyde  (cytosol)
   Genes: BN1208_RS03195

5. glycine:oxygen oxidoreductase (deaminating) (rxn00269_c0), EC 1.4.3.19, 1.4.3.2, 1.4.3.3
   H2O + O2 + Glycine -> NH3 + H2O2 + Glyoxalate  (cytosol)
   Genes: BN1208_RS00675

6. ATP:L-homoserine O-phosphotransferase (rxn01300_c0), EC 2.7.1.39
   ATP + L-Homoserine <-> ADP + H+ + O-Phospho-L-homoserine  (cytosol)
   Genes: BN1208_RS01325

7. O-phospho-L-homoserine phosphate-lyase (adding water;L-threonine-forming) (rxn01069_c0), EC 4.2.3.1, 4.2.99.2
   H2O + O-Phospho-L-homoserine -> Phosphate + L-Threonine  (cytosol)
   Genes: BN1208_RS03200

8. L-threonine ammonia-lyase (2-oxobutanoate-forming) (rxn00737_c0), EC 4.3.1.19
   L-Threonine -> NH3 + 2-Oxobutyrate  (cytosol)
   Genes: BN1208_RS00510

9. L-Threonine:NAD+ oxidoreductase (rxn01068_c0), EC 1.1.1.103
   NAD + L-Threonine <-> NADH + H+ + L-2-Amino-acetoacetate  (cytosol)
   Genes: BN1208_RS02880

10. Acetyl-CoA:glycine C-acetyltransferase (rxn00274_c0), EC 2.3.1.29
   Acetyl-CoA + Glycine <-> CoA + L-2-Amino-acetoacetate  (cytosol)
   Genes: BN1208_RS02885

11. O-phospho-L-serine phosphohydrolase (rxn00420_c0), EC 3.1.3.3
   H2O + phosphoserine -> Phosphate + L-Serine  (cytosol)
   Genes: BN1208_RS02050 and BN1208_RS05700

12. 5,10-Methylenetetrahydrofolate:glycine hydroxymethyltransferase (rxn00692_c0), EC 2.1.2.1
   H2O + Glycine + 5-10-Methylenetetrahydrofolate <-> L-Serine + Tetrahydrofolate  (cytosol)
   Genes: BN1208_RS03100

13. L-serine hydro-lyase [adding 1-C-(indol-3-yl)glycerol 3-phosphate; L-tryptophan and glyceraldehyde-3-phosphate-forming] (rxn01964_c0), EC 4.2.1.20
   L-Serine + Indoleglycerol phosphate -> H2O + L-Tryptophan + Glyceraldehyde3-phosphate  (cytosol)
   Genes: BN1208_RS03515 and BN1208_RS03510

14. S-aminomethyldihydrolipoylprotein:(6S)-tetrahydrofolate aminomethyltransferase (ammonia-forming) (rxn06600_c0), EC 2.1.2.10
   Tetrahydrofolate + S-Aminomethyldihydrolipoylprotein -> NH3 + 5-10-Methylenetetrahydrofolate + Dihydrolipolprotein  (cytosol)
   Genes: BN1208_RS00795

15. dihydrolipoylprotein:NAD+ oxidoreductase (rxn06493_c0), EC 1.8.1.4
   NAD + Dihydrolipolprotein <-> NADH + H+ + Lipoylprotein  (cytosol)
   Genes: BN1208_RS00795 or BN1208_RS00795

16. 3-Phosphoserine:2-oxoglutarate aminotransferase (rxn02914_c0), EC 2.6.1.52
   2-Oxoglutarate + phosphoserine <-> L-Glutamate + 3-Phosphonooxypyruvate  (cytosol)
   Genes: BN1208_RS03555

17. 3-Phospho-D-glycerate:NAD+ 2-oxidoreductase (rxn01101_c0), EC 1.1.1.95
   NAD + 3-Phosphoglycerate -> NADH + H+ + 3-Phosphonooxypyruvate  (cytosol)